Organism: Escherichia coli O127:H6 str. E2348/69. Proteins placed by automatic annotation (unreviewed entries).

Sub-pathway: pyridoxal 5'-phosphate from pyridoxal
Step 1 of 1: pyridoxal kinase (EC 2.7.1.35). Genes: pdxY (E2348C_1723, B7URX7)
  pyridoxal + ATP = pyridoxal 5'-phosphate + ADP + H(+) [RHEA:10224]

Pathway: pyridoxal 5'-phosphate salvage (cofactor metabolism) in Escherichia coli O127:H6 str. E2348/69.
